Organism: Nonomuraea dietziae. Proteins placed by automatic annotation (unreviewed entries).

Member: 5-amino-6-(D-ribitylamino)uracil--L-tyrosine 4-hydroxyphenyl transferase (EC 2.5.1.147); 7,8-didemethyl-8-hydroxy-5-deazariboflavin synthase (EC 4.3.1.32). Genes: FHR33_004151 (A0A7W5V5J7)
  5-amino-6-(D-ribitylamino)uracil + L-tyrosine + S-adenosyl-L-methionine = 5-amino-5-(4-hydroxybenzyl)-6-(D-ribitylimino)-5,6-dihydrouracil + 2-iminoacetate + 5'-deoxyadenosine + L-methionine + H(+) [RHEA:55200]
  5-amino-5-(4-hydroxybenzyl)-6-(D-ribitylimino)-5,6-dihydrouracil + S-adenosyl-L-methionine = 7,8-didemethyl-8-hydroxy-5-deazariboflavin + 5'-deoxyadenosine + L-methionine + NH4(+) + H(+) [RHEA:55204]

Pathway: coenzyme F0 biosynthesis (cofactor biosynthesis) in Nonomuraea dietziae.
